Propanoate degradation in Janthinobacterium violaceinigrum

Class: Organic acid metabolism. Proteins placed by automatic annotation (unreviewed entries).

Member: methylisocitrate lyase (EC 4.1.3.30). Genes: prpB (GCN75_16715, A0A6I1HY94)
  (2S,3R)-3-hydroxybutane-1,2,3-tricarboxylate = pyruvate + succinate [RHEA:16809]
